Legionella pneumophila E9_O
===========================

Carbohydrate-active enzymes of this genome, by CAZy family (locus or protein name [GenBank protein]).
Taxonomy ID: 446
Lineage: cellular organisms; Bacteria; Pseudomonadati; Pseudomonadota; Gammaproteobacteria; Legionellales; Legionellaceae; Legionella
Glycoside Hydrolases (GH) in 20 proteins; GlycosylTransferases (GT) in 22 proteins; Carbohydrate Esterases (CE) in 2 proteins; Carbohydrate-Binding Modules (CBM) in 5 proteins

GH3 (2): A9E96_04380 [AOU88737.1]; A9E96_05940 [AOU89032.1]
GH5 (1): A9E96_09370 [AOU89670.1]
GH13 (3): A9E96_08135 [AOU89450.1]; A9E96_08125 [AOU89448.1]; A9E96_12500 [AOU90258.1]
GH15 (1): A9E96_02100 [AOU88319.1]
GH18 (2): A9E96_10885 [AOU89957.1]; A9E96_05545 [AOU88958.1]
GH23 (1): A9E96_03280 [AOU90748.1]
GH23+CBM50+CBM50 (1): A9E96_05580 [AOU88964.1]
GH23+CBM50+CBM50+CBM50 (1): A9E96_06245 [AOU89090.1]
GH33 (1): A9E96_14590 [AOU90654.1]
GH73 (1): A9E96_06110 (FlgJ) [AOU89064.1]
GH102 (2): A9E96_09760 [AOU89744.1]; A9E96_12585 [AOU90274.1]
GH103 (2): A9E96_14480 [AOU90633.1]; A9E96_09145 [AOU89632.1]
GHnc (2): A9E96_06825 [AOU89202.1]; A9E96_07310 [AOU89295.1]
GT2 (6): A9E96_04060 [AOU88676.1]; A9E96_03840 [AOU88636.1]; A9E96_12230 [AOU90207.1]; A9E96_03845 [AOU88637.1]; A9E96_03830 (fragment) [AOU88634.1]; A9E96_06805 [AOU89198.1]
GT4 (2): A9E96_07935 [AOU90789.1]; A9E96_14375 [AOU90613.1]
GT9 (1): A9E96_13355 [AOU90423.1]
GT19 (2): A9E96_14620 [AOU90660.1]; A9E96_06630 [AOU89164.1]
GT28 (1): A9E96_03995 [AOU88665.1]
GT30 (1): A9E96_11510 [AOU90074.1]
GT32 (1): A9E96_09680 [AOU89729.1]
GT51 (2): A9E96_08095 [AOU89443.1]; A9E96_04585 [AOU88776.1]
GT88 (3): A9E96_06615 [AOU89161.1]; A9E96_14175 [AOU90575.1]; A9E96_07215 [AOU89277.1]
GT119 (2): A9E96_12950 [AOU90343.1]; A9E96_06645 [AOU89167.1]
GT121 (1): A9E96_04065 [AOU88677.1]
CE4 (1): A9E96_07960 [AOU89416.1]
CE11 (1): A9E96_12915 [AOU90336.1]
CBM50 (3): A9E96_13375 [AOU90427.1]; A9E96_06190 [AOU89079.1]; A9E96_12855 [AOU90324.1]